Pathway: Riboflavin metabolism - Lentilactobacillus buchneri subsp. silagei CD034
KEGG pathway lbn00740
Organism: Lentilactobacillus buchneri subsp. silagei CD034 (Prokaryotes > Bacteria > Bacilli > Lentilactobacillus)
Genes are placed on KEGG's reference pathway by orthology. The organism may not use every step.
Class: Metabolism > Metabolism of cofactors and vitamins

## Riboflavin biosynthesis, plants and bacteria, GTP => riboflavin/FMN/FAD (module M00125, complete in this genome)
1) GTP => 2,5-Diamino-6-(5-phospho-D-ribosylamino)pyrimidin-4(3H)-one. GTP + 4 H2O <=> Formate + 2,5-Diamino-6-(5-phospho-D-ribosylamino)pyrimidin-4(3H)-one + 2 Orthophosphate (R00425, EC 3.5.4.25). Catalysed by 3,4-dihydroxy 2-butanone 4-phosphate synthase / GTP cyclohydrolase II: ribA (LBUCD034_2188).
2) 2,5-Diamino-6-(5-phospho-D-ribosylamino)pyrimidin-4(3H)-one => 5-Amino-6-(5'-phosphoribosylamino)uracil. 2,5-Diamino-6-(5-phospho-D-ribosylamino)pyrimidin-4(3H)-one + H2O <=> 5-Amino-6-(5'-phosphoribosylamino)uracil + Ammonia (R03459, EC 3.5.4.26). Catalysed by diaminohydroxyphosphoribosylaminopyrimidine deaminase / 5-amino-6-(5-phosphoribosylamino)uracil reductase: ribC (LBUCD034_2190).
3) 5-Amino-6-(5'-phosphoribosylamino)uracil => 5-Amino-6-(5'-phospho-D-ribitylamino)uracil. 5-Amino-6-(5'-phospho-D-ribitylamino)uracil + NADP+ <=> 5-Amino-6-(5'-phosphoribosylamino)uracil + NADPH + H+ (R03458, EC 1.1.1.193). Catalysed by diaminohydroxyphosphoribosylaminopyrimidine deaminase / 5-amino-6-(5-phosphoribosylamino)uracil reductase: ribC.
4) 5-Amino-6-(5'-phospho-D-ribitylamino)uracil => 5-Amino-6-(1-D-ribitylamino)uracil. 5-Amino-6-(5'-phospho-D-ribitylamino)uracil + H2O <=> 5-Amino-6-(1-D-ribitylamino)uracil + Orthophosphate (R07280, EC 3.1.3.104). Catalysed by 5-amino-6-(5-phospho-D-ribitylamino)uracil phosphatase: LBUCD034_1198.
5) New starting compound: D-Ribulose 5-phosphate => L-3,4-Dihydroxybutan-2-one 4-phosphate. D-Ribulose 5-phosphate <=> L-3,4-Dihydroxybutan-2-one 4-phosphate + Formate (R07281, EC 4.1.99.12). Catalysed by 3,4-dihydroxy 2-butanone 4-phosphate synthase / GTP cyclohydrolase II: ribA.
6) 5-Amino-6-(1-D-ribitylamino)uracil + L-3,4-Dihydroxybutan-2-one 4-phosphate => 6,7-Dimethyl-8-(D-ribityl)lumazine. 5-Amino-6-(1-D-ribitylamino)uracil + L-3,4-Dihydroxybutan-2-one 4-phosphate <=> 6,7-Dimethyl-8-(D-ribityl)lumazine + 2 H2O + Orthophosphate (R04457, EC 2.5.1.78). Catalysed by 6,7-dimethyl-8-ribityllumazine synthase: ribB2 (LBUCD034_2187).
7) 6,7-Dimethyl-8-(D-ribityl)lumazine => Riboflavin. 2 6,7-Dimethyl-8-(D-ribityl)lumazine <=> Riboflavin + 5-Amino-6-(1-D-ribitylamino)uracil (R00066, EC 2.5.1.9). Catalysed by riboflavin synthase: ribB1 (LBUCD034_2189).
8) Riboflavin => FMN. ATP + Riboflavin <=> ADP + FMN (R00549, EC 2.7.1.26). Catalysed by riboflavin kinase / FMN adenylyltransferase: ribf1 (LBUCD034_1123), ribf3 (LBUCD034_2006).
9) FMN => FAD. ATP + FMN <=> Diphosphate + FAD (R00161, EC 2.7.7.2). Catalysed by riboflavin kinase / FMN adenylyltransferase: ribf1, ribf3.

## Further reactions
  FMN => Reduced FMN. Reduced FMN + NADP+ <=> FMN + NADPH + H+ (R05706, EC 1.5.1.38). Catalysed by FMN reductase (NADPH): nfrA (LBUCD034_0271).
  Dimethylallyl diphosphate => Dimethylallyl phosphate. Dimethylallyl diphosphate + H2O <=> Dimethylallyl phosphate + Orthophosphate (R12896, EC 3.6.1.-). Catalysed by ADP-ribose diphosphatase: nudf1 (LBUCD034_0310), nudf5 (LBUCD034_0748).
  Prenol => Dimethylallyl phosphate. Prenol + ATP <=> Dimethylallyl phosphate + ADP (R12897, EC 2.7.1.-). Catalysed by hydroxyethylthiazole kinase: thiM (LBUCD034_0562).

## Compounds on the reference map, across all species
FAD; GTP; FMN; D-Ribulose 5-phosphate; Dimethylallyl diphosphate; Riboflavin; Ribitol; Reduced riboflavin; 5-Amino-6-(5'-phosphoribosylamino)uracil; 2,5-Diamino-6-(5-phospho-D-ribosylamino)pyrimidin-4(3H)-one; FADH2; Prenol; Lumichrome; Reduced FMN; Dimethylbenzimidazole; 6,7-Dimethyl-8-(D-ribityl)lumazine; 5-Amino-6-(5'-phospho-D-ribitylamino)uracil; 5-Amino-6-(1-D-ribitylamino)uracil; 7-Hydroxy-6-methyl-8-ribityllumazine; L-3,4-Dihydroxybutan-2-one 4-phosphate; 2-Amino-5-formylamino-6-(5-phospho-D-ribosylamino)pyrimidin-4(3H)-one; 2,5-Diamino-6-(5-phospho-D-ribitylamino)pyrimidin-4(3H)-one; Dimethylallyl phosphate; Prenylated FMNH2

## Modules complete in this genome
  Riboflavin biosynthesis, plants and bacteria, GTP => riboflavin/FMN/FAD (M00125)

## Related pathways
  Pentose phosphate pathway; Pentose and glucuronate interconversions; Purine metabolism; Porphyrin metabolism; Terpenoid backbone biosynthesis
